Organism: Pseudomonas syringae pv. syringae B728a, genome GCF_000012245.1 (Gammaproteobacteria); 4 of 18 orthologous groups of one pathway present.

- VirB1, Type IV secretion system lytic transglycosylase VirB1 (COG6031): PSYR_RS07560 (WP_011267029.1, 185 aa)
- VirB4, Type IV secretion system ATPase VirB4 (COG3451): PSYR_RS07490 (WP_011267020.1, 1002 aa)
- VirD4, Type IV secretion/DNA transfer system ATPase VirD4/TraG/TraD (COG3505): PSYR_RS07550 (WP_005895408.1, 719 aa)
- VirJ, Type IV secretion/DNA transfer system protein VirJ (COG3946): PSYR_RS07215 (WP_011266996.1, 444 aa)
Not found in this genome: VirB2 (COG3838), VirB3 (COG3702), VirB5 (COG6032), VirB6 (COG3704), VirB7 (COG6033), VirB8 (COG3736), VirB9 (COG3504), VirB10 (COG2948), VirB11 (COG0630), VirD2 (COG3843), TraF (COG4959), TrbD (COG5268), TrbF (COG3701), TrbL (COG3846)

Pathway or system: Type IV secretion system.
